Murein Recycling in Meiothermus chliarophilus DSM 9957
Subsystem of EMBL GEMs Meiothermus chliarophilus DSM 9957, a genome-scale metabolic model of Meiothermus chliarophilus DSM 9957. It holds 17 reactions and 10 genes.
The model file names no subsystems; reactions are grouped by the subsystem or pathway that their identifiers have in BiGG, VMH, KEGG or MetaCyc, so a group may be only a fragment of its pathway.

reaction | equation | compartment | EC | gene rule | PMID
MDDEP3pp: Murein D,D-endopeptidase (murein5px4p) (periplasm) | H2O + Two disacharide linked murein units, pentapeptide crosslinked tetrapeptide (A2pm->D-ala) (middle of chain) => Two linked disacharide pentapeptide and tetrapeptide murein units (uncrosslinked, middle of chain) | periplasm | - | - | -
MLDEP1pp: Murein L,D-endopeptidase (murein3px3p) (periplasm) | H2O + Two disacharide linked murein units, tripeptide crosslinked tripeptide (A2pm->A2pm) (middle of chain) => Two linked disacharide tripeptide murein units (uncrosslinked, middle of chain) | periplasm | - | WP_027891194.1 or WP_027891195.1 or WP_027891972.1 or WP_084542188.1 or WP_084542333.1 | -
MLTGY3pp: Murein lytic transglycosylase (murein3p3p) (periplasm) | Two linked disacharide tripeptide murein units (uncrosslinked, middle of chain) => 2 N-Acetyl-D-glucosamine(anhydrous)N-Acetylmuramyl-tripeptide | periplasm | - | WP_027891078.1 | -
AGM3Pt2pp: GlcNAc-anhMurNAc tripeptide transport in via proton symport (periplasm) | N-Acetyl-D-glucosamine(anhydrous)N-Acetylmuramyl-tripeptide [periplasm] + H+ [periplasm] => N-Acetyl-D-glucosamine(anhydrous)N-Acetylmuramyl-tripeptide [cytosol] + H+ [cytosol] | several | - | - | -
AGM3PA: N-Acetyl-D-glucosamine(anhydrous)N-Acetylmuramyl-tripeptide amidase | N-Acetyl-D-glucosamine(anhydrous)N-Acetylmuramyl-tripeptide + H2O => L-alanine-D-glutamate-meso-2,6-diaminoheptanedioate + N-Acetyl-D-glucosamine(anhydrous)N-Acetylmuramic acid | cytosol | - | WP_027892484.1 | -
UM3PL: UDP-N-acetylmuramate:L-alanyl-gamma-D-glutamyl-meso-diaminopimelate ligase | L-alanine-D-glutamate-meso-2,6-diaminoheptanedioate + ATP + UDP-N-acetylmuramate => ADP + H+ + Phosphate + UDP-N-acetylmuramoyl-L-alanyl-D-gamma-glutamyl-meso-2,6-diaminopimelate | cytosol | - | - | -
AGMH: N-Acetyl-D-glucosamine(anhydrous)N-Acetylmuramyl beta -1,4-N-acetylglucosaminidase | N-Acetyl-D-glucosamine(anhydrous)N-Acetylmuramic acid + H2O => N-Acetyl-D-glucosamine + 1,6-anhydrous-N-Acetylmuramate | cytosol | - | WP_051304241.1 or WP_084542155.1 | -
ACGAMK: N-acetylglucosamine kinase | N-Acetyl-D-glucosamine + ATP => N-Acetyl-D-glucosamine 6-phosphate + ADP + H+ | cytosol | 2.7.1.59 | - | -
ANHMK: 1,6-anhydrous-N-Acetylmuramate kinase | 1,6-anhydrous-N-Acetylmuramate + ATP + H2O => N-acetylmuramate 6-phosphate + ADP + H+ | cytosol | - | WP_027894017.1 | -
AGM3PH: N-Acetyl-D-glucosamine(anhydrous)N-Acetylmuramyl-tripeptide beta -1,4-N-acetylglucosaminidase | N-Acetyl-D-glucosamine(anhydrous)N-Acetylmuramyl-tripeptide + H2O => N-Acetyl-D-glucosamine + 1,6-anhydrous-N-Acetylmuramyl-tripeptide | cytosol | - | WP_051304241.1 or WP_084542155.1 | -
AM3PA: Anhydrous-N-Acetylmuramyl-tripeptide amidase | 1,6-anhydrous-N-Acetylmuramyl-tripeptide + H2O => L-alanine-D-glutamate-meso-2,6-diaminoheptanedioate + 1,6-anhydrous-N-Acetylmuramate | cytosol | - | WP_027892484.1 | -
MLTGY1pp: Murein lytic transglycosylase (murein4p4p) (periplasm) | Two linked disacharide tetrapeptide murein units (uncrosslinked, middle of chain) => 2 N-Acetyl-D-glucosamine(anhydrous)N-Acetylmuramyl-tetrapeptide | periplasm | - | WP_027891078.1 | -
AGM4Pt2pp: GlcNAc-anhMurNAc tetrapeptide transport in via proton symport (periplasm) | N-Acetyl-D-glucosamine(anhydrous)N-Acetylmuramyl-tetrapeptide [periplasm] + H+ [periplasm] => N-Acetyl-D-glucosamine(anhydrous)N-Acetylmuramyl-tetrapeptide [cytosol] + H+ [cytosol] | several | - | - | -
AGM4PA: N-Acetyl-D-glucosamine(anhydrous)N-Acetylmuramyl-tetrapeptide amidase | N-Acetyl-D-glucosamine(anhydrous)N-Acetylmuramyl-tetrapeptide + H2O => L-alanine-D-glutamate-meso-2,6-diaminoheptanedioate-D-alanine + N-Acetyl-D-glucosamine(anhydrous)N-Acetylmuramic acid | cytosol | - | WP_027892484.1 | -
4PCP: Tetrapeptide L,D-carboxypeptidase | L-alanine-D-glutamate-meso-2,6-diaminoheptanedioate-D-alanine + H2O => L-alanine-D-glutamate-meso-2,6-diaminoheptanedioate + D-Alanine | cytosol | - | - | -
AGM4PH: N-Acetyl-D-glucosamine(anhydrous)N-Acetylmuramyl-tetrapeptide beta -1,4-N-acetylglucosaminidase | N-Acetyl-D-glucosamine(anhydrous)N-Acetylmuramyl-tetrapeptide + H2O => N-Acetyl-D-glucosamine + 1,6-anhydrous-N-Acetylmuramyl-tetrapeptide | cytosol | - | WP_051304241.1 or WP_084542155.1 | -
AM4PA: Anhydrous-N-Acetylmuramyl-tetrapeptide amidase | 1,6-anhydrous-N-Acetylmuramyl-tetrapeptide + H2O => L-alanine-D-glutamate-meso-2,6-diaminoheptanedioate-D-alanine + 1,6-anhydrous-N-Acetylmuramate | cytosol | - | WP_027892484.1 | -

Genes: WP_027892484.1, WP_051304241.1, WP_084542155.1, WP_027894017.1, WP_027891194.1, WP_027891195.1, WP_027891972.1, WP_084542188.1, WP_084542333.1, WP_027891078.1